# Krt1
Organism: Mus musculus (translated from human by orthology)
Modification: phosphorylation
Evidence: text mining, prediction, high-throughput screens or automatic expansion of pathway diagrams; not curated as such by hand; the effect may be indirect
Protein name: Keratin, type II cytoskeletal 1

Proteins and sites reported downstream:
1. Bid: Thr58 [Sparser; PMID 19737514]; Ser64 [Sparser; PMID 19737514]
2. Ctnnb1: Ser33 [Sparser; PMID 28183999]; Thr41 [REACH; PMID 20688898]; Ser45 [REACH, Sparser; PMID 20688898, 23065461]
3. Ppp1r1b: Ser130 [RLIMS-P; PMID 9461512]
4. Snca: Ser129 [Sparser; PMID 24860424, 25009465, 25915624]
5. Yap1: Ser366 [Sparser; PMID 24356468, 25818411]; Ser382 [Sparser; PMID 24356468, 25818411]